Sulfate assimilation in Lomentospora prolificans

Class: Sulfur metabolism. Proteins placed by automatic annotation (unreviewed entries).

Member: sulfate adenylyltransferase (EC 2.7.7.4); adenylyl-sulfate kinase (EC 2.7.1.25). Genes: MET3 (jhhlp_003969, A0A2N3NA86)
  sulfate + ATP + H(+) = adenosine 5'-phosphosulfate + diphosphate [RHEA:18133]
  adenosine 5'-phosphosulfate + ATP = 3'-phosphoadenylyl sulfate + ADP + H(+) [RHEA:24152]
